One subsystem of EMBL GEMs Mycobacterium rutilum DSM 45405, a genome-scale metabolic model of Mycobacterium rutilum DSM 45405: 19 reactions and 20 genes.
The model file names no subsystems; reactions are grouped by the subsystem or pathway that their identifiers have in BiGG, VMH, KEGG or MetaCyc, so a group may be only a fragment of its pathway.

1. 3-deoxy-D-arabino-heptulosonate 7-phosphate synthetase, EC 2.5.1.54
   D-Erythrose 4-phosphate + H2O + Phosphoenolpyruvate -> 2-Dehydro-3-deoxy-D-arabino-heptonate 7-phosphate + Phosphate  (cytosol)
   Genes: WP_083408383.1 or WP_083410110.1

2. 3-dehydroquinate synthase, EC 4.2.3.4
   2-Dehydro-3-deoxy-D-arabino-heptonate 7-phosphate -> 3-Dehydroquinate + Phosphate  (cytosol)
   Genes: WP_083409079.1

3. 3-dehydroquinate dehydratase, irreversible, EC 4.2.1.10
   3-Dehydroquinate -> 3-Dehydroshikimate + H2O  (cytosol)
   Genes: WP_083409078.1

4. Shikimate dehydrogenase, EC 1.1.1.282
   3-Dehydroshikimate + H+ + NADPH <-> NADP+ + Shikimate  (cytosol)
   Genes: WP_083407486.1 or WP_083409115.1

5. Shikimate kinase, EC 2.7.1.71
   ATP + Shikimate -> ADP + H+ + Shikimate 5-phosphate  (cytosol)
   Genes: WP_083409080.1

6. 3-phosphoshikimate 1-carboxyvinyltransferase, EC 2.5.1.19
   Phosphoenolpyruvate + Shikimate 5-phosphate <-> 5-O-(1-Carboxyvinyl)-3-phosphoshikimate + Phosphate  (cytosol)
   Genes: WP_083409882.1

7. Chorismate synthase, EC 4.2.3.5
   5-O-(1-Carboxyvinyl)-3-phosphoshikimate -> Chorismate + Phosphate  (cytosol)
   Genes: WP_083410747.1

8. Anthranilate synthase, EC 4.1.3.27
   Chorismate + L-Glutamine -> Anthranilate + L-Glutamate + H+ + Pyruvate  (cytosol)
   Genes: WP_083408936.1 or WP_083409367.1

9. Anthranilate phosphoribosyltransferase, EC 2.4.2.18
   Anthranilate + 5-Phospho-alpha-D-ribose 1-diphosphate -> Diphosphate + N-(5-Phospho-D-ribosyl)anthranilate  (cytosol)
   Genes: WP_083408369.1

10. Phosphoribosylanthranilate isomerase (irreversible), EC 5.3.1.24
   N-(5-Phospho-D-ribosyl)anthranilate -> 1-(2-Carboxyphenylamino)-1-deoxy-D-ribulose 5-phosphate  (cytosol)
   Genes: WP_083410724.1

11. Indole-3-glycerol-phosphate synthase, EC 4.1.1.48
   1-(2-Carboxyphenylamino)-1-deoxy-D-ribulose 5-phosphate + H+ -> C'-(3-Indolyl)-glycerol 3-phosphate + CO2 + H2O  (cytosol)
   Genes: WP_083408934.1

12. Tryptophan synthase (indoleglycerol phosphate), EC 4.2.1.20
   C'-(3-Indolyl)-glycerol 3-phosphate + L-Serine -> Glyceraldehyde 3-phosphate + H2O + L-Tryptophan  (cytosol)
   Genes: WP_083408932.1 and WP_083408933.1

13. Tryptophan synthase (indoleglycerol phosphate), EC 4.2.1.20
   C'-(3-Indolyl)-glycerol 3-phosphate -> Glyceraldehyde 3-phosphate + Indole  (cytosol)
   Genes: WP_083408932.1 and WP_083408933.1

14. Tryptophan synthase (indole), EC 4.2.1.20
   Indole + L-Serine -> H2O + L-Tryptophan  (cytosol)
   Genes: WP_083408932.1 and WP_083408933.1

15. Phenylalanine transaminase, EC 2.6.1.9
   2-Oxoglutarate + L-Phenylalanine <-> L-Glutamate + Phenylpyruvate  (cytosol)
   Genes: WP_083409592.1

16. Tyrosine transaminase, EC 2.6.1.1, 2.6.1.5, 2.6.1.57
   2-Oxoglutarate + L-Tyrosine <-> 3-(4-Hydroxyphenyl)pyruvate + L-Glutamate  (cytosol)
   Genes: WP_083409592.1

17. Chorismate mutase, EC 5.4.99.5
   Chorismate -> Prephenate  (cytosol)
   Genes: WP_083407421.1

18. Prephenate dehydrogenase, EC 1.3.1.12
   NAD+ + Prephenate -> 3-(4-Hydroxyphenyl)pyruvate + CO2 + NADH  (cytosol)
   Genes: WP_083410403.1

19. Prephenate dehydratase, EC 4.2.1.91
   H+ + Prephenate -> CO2 + H2O + Phenylpyruvate  (cytosol)
   Genes: WP_083406695.1

Genes: WP_083408369.1, WP_083408936.1, WP_083409367.1, WP_083407421.1, WP_083410747.1, WP_083408383.1, WP_083410110.1, WP_083409079.1, WP_083409078.1, WP_083408934.1, WP_083409592.1, WP_083410403.1, WP_083406695.1, WP_083410724.1, WP_083409882.1, WP_083407486.1, WP_083409115.1, WP_083409080.1, WP_083408932.1, WP_083408933.1

Subsystem: Tyrosine, Tryptophan, and Phenylalanine Metabolism